A KEGG organism pathway
Organism: Flavobacterium oreochromis (Prokaryotes > Bacteria > Bacteroidota > Flavobacterium)
Projected from a reference pathway through KEGG orthologs, so not all of it need apply to this organism.

## Genes
JJC03_13940: OmpA family protein [K02557]
JJC03_01790: sigma-70 family RNA polymerase sigma factor [K03086]
rpoN (JJC03_07045): RNA polymerase factor sigma-54 [K03092]

Name of this pathway: Flagellar assembly - Flavobacterium oreochromis
KEGG pathway foe02040
Class: Cellular Processes > Cell motility
